Organism: Salegentibacter holothuriorum. Proteins placed by automatic annotation (unreviewed entries).

Sub-pathway: L-lysine from L-alpha-aminoadipate (fungal route)
Step 3 of 3: saccharopine dehydrogenase (NAD(+), L-lysine-forming) (EC 1.5.1.7). Genes: SAMN05660776_2203 (A0A1T5CSQ7)
  L-saccharopine + NAD(+) + H2O = L-lysine + 2-oxoglutarate + NADH + H(+) [RHEA:12440]

Pathway: L-lysine biosynthesis via AAA pathway (amino-acid biosynthesis) in Salegentibacter holothuriorum.
